Organism: Rattus norvegicus (translated from human by orthology)

Regulation collected from pathway and interaction resources:
1. Phosphorylation at Ser280 by Cdk2 [HPRD, KEA, PhosphoSite, SIGNOR; PMID 16027724]; A6JJR8 [HPRD, KEA, PhosphoSite, SIGNOR; PMID 16027724]; Gsk3b [HPRD, KEA, PhosphoSite, SIGNOR; PMID 16027724]

Target: Cdx2
Identifier: Q9ESV7